RNA processing > organelle machinery > RNA modification > C-to-U RNA editing > PPR-type RNA editing factor activities > RNA editing factor (DEK36)
Manihot esculenta, MapMan bin assignment (MapMan store resource 540)

Identifier: 16.6.2.2.4.36
Parent bin: RNA processing > organelle machinery > RNA modification > C-to-U RNA editing > PPR-type RNA editing factor activities

Genes assigned to this bin (1):
- LOC110616728 (pentatricopeptide repeat-containing protein At4g21300)
